Organism: Quercus lobata
Source: MapMan bin assignment (PLAZA 5.0)

Coniferin beta-glucosidase (4):
LOC115988606, LOC115954844, LOC115993015, LOC115993013

MapMan bin: Cell wall organisation > lignin > monolignol glycosylation and deglycosylation
Identifier: 21.6.3
Parent bin: Cell wall organisation > lignin
Child terms with annotated genes: Cell wall organisation > lignin > monolignol glycosylation and deglycosylation > coniferin beta-glucosidase (4)
